Organism: Falsiruegeria litorea R37. Proteins placed by automatic annotation (unreviewed entries).

Sub-pathway: CO(2) and NH(3) from urea (urease route)
Step 1 of 1: urease (EC 3.5.1.5). Genes: ureC1 (TRL7639_01662, A0A1Y5S968), ureA (TRL7639_01665, A0A1Y5S988), ureB1 (TRL7639_01663, A0A1Y5S9B6)
  urea + 2 H2O + H(+) = hydrogencarbonate + 2 NH4(+) [RHEA:20557]

Pathway: urea degradation (nitrogen metabolism) in Falsiruegeria litorea R37.
